Phytohormone action > salicylic acid > perception and signal transduction > receptor protein (NPR1)
Miscanthus sinensis, MapMan bin assignment (PLAZA 5.0)

Identifier: 11.8.2.2
Parent bin: Phytohormone action > salicylic acid > perception and signal transduction

Genes assigned to this bin (2):
- Misin06G029500
- Misin05G034800
